Organism: Flavilitoribacter nigricans DSM 23189 = NBRC 102662. Proteins placed by automatic annotation (unreviewed entries).

Sub-pathway: spermidine from putrescine
Step 1 of 1: spermidine synthase (EC 2.5.1.16). Genes: speE (CRP01_32880, A0A2D0N1B8)
  S-adenosyl 3-(methylsulfanyl)propylamine + putrescine = S-methyl-5'-thioadenosine + spermidine + H(+) [RHEA:12721]

Pathway: spermidine biosynthesis (amine and polyamine biosynthesis) in Flavilitoribacter nigricans DSM 23189 = NBRC 102662.
